MapMan bin: protein > synthesis > ribosomal protein > eukaryotic > 40S subunit > S20
Species: Chlamydomonas reinhardtii
Database: MapMan bin assignment (MapMan 3, JGI v5.5)
Identifier: 29.2.1.2.1.20
Parent bin: protein > synthesis > ribosomal protein > eukaryotic > 40S subunit

Genes assigned to this bin (1):
- CHLRE_16g660150v5 (uncharacterized protein)
